A KEGG organism pathway
Organism: Terrilactibacillus sp. S3-3 (Prokaryotes > Bacteria > Bacilli > Terrilactibacillus)
The steps and any description are KEGG's general ones. This genome's genes are matched to them by orthology.
Only part of this genome's gene assignments is listed here.

[Genes]
- QS257_15225: hypothetical protein [K01971; EC 6.5.1.1]
- QS257_15235: hypothetical protein [K01971; EC 6.5.1.1]

Name of this pathway: Non-homologous end-joining - Terrilactibacillus sp. S3-3
KEGG pathway tei03450
Class: Genetic Information Processing > Replication and repair
